Organism: Arthrobacter yangruifuii. Proteins placed by automatic annotation (unreviewed entries).

Sub-pathway: succinyl-CoA from 2-oxoglutarate (dehydrogenase route)
Step 1 of 1: dihydrolipoyllysine-residue succinyltransferase (EC 2.3.1.61); oxoglutarate dehydrogenase (succinyl-transferring) (EC 1.2.4.2). Genes: GD627_05980 (A0A5N6MUR3)
  N(6)-[(R)-dihydrolipoyl]-L-lysyl-[protein] + succinyl-CoA = N(6)-[(R)-S(8)-succinyldihydrolipoyl]-L-lysyl-[protein] + CoA [RHEA:15213]
  N(6)-[(R)-lipoyl]-L-lysyl-[protein] + 2-oxoglutarate + H(+) = N(6)-[(R)-S(8)-succinyldihydrolipoyl]-L-lysyl-[protein] + CO2 [RHEA:12188]

Sub-pathway: succinate from succinyl-CoA (ligase route)
Step 1 of 1: succinate--CoA ligase (ADP-forming) (EC 6.2.1.5); succinate--CoA ligase (GDP-forming) (EC 6.2.1.4). Genes: sucD (GD627_11485, A0A5N6MET9), sucC (GD627_11480, A0A5N6MFG8)
  succinate + ATP + CoA = succinyl-CoA + ADP + phosphate [RHEA:17661]
  GTP + succinate + CoA = succinyl-CoA + GDP + phosphate [RHEA:22120]

Sub-pathway: fumarate from succinate (eukaryal route)
Step 1 of 1: succinate dehydrogenase (EC 1.3.5.1). Genes: GD627_12775 (A0A5N6MFT7)
  a quinone + succinate = fumarate + a quinol [RHEA:40523]

Sub-pathway: (S)-malate from fumarate
Step 1 of 1: fumarate hydratase (EC 4.2.1.2). Genes: fumC (GD627_13000, A0A5N6MG21)
  (S)-malate = fumarate + H2O [RHEA:12460]

Sub-pathway: oxaloacetate from (S)-malate (quinone route)
Step 1 of 1: malate dehydrogenase (quinone) (EC 1.1.5.4). Genes: mqo (GD627_15985, A0A5N6ME67)
  (S)-malate + a quinone = a quinol + oxaloacetate [RHEA:46012]

Sub-pathway: isocitrate from oxaloacetate
Step 1 of 2: citrate synthase (unknown stereospecificity) (EC 2.3.3.16); citrate (Si)-synthase (EC 2.3.3.1). Genes: GD627_10885 (A0A5N6MIE1), GD627_05130 (A0A5N6MWB5)
  oxaloacetate + acetyl-CoA + H2O = citrate + CoA + H(+) [RHEA:16845]
Step 2 of 2: aconitate hydratase (EC 4.2.1.3). Genes: acnA (GD627_10225, A0A5N6MJ85)
  citrate = D-threo-isocitrate [RHEA:10336]

Pathway: tricarboxylic acid cycle (carbohydrate metabolism) in Arthrobacter yangruifuii.
